L-methionine biosynthesis via salvage pathway in Actinomyces graevenitzii C83

Class: Amino-acid biosynthesis. Proteins placed by automatic annotation (unreviewed entries).

Other members. Genes: HMPREF0045_01316 (G9PGC8)
